# Lipoic acid metabolism - Halomonas campaniensis
KEGG pathway hcs00785
Organism: Halomonas campaniensis (Prokaryotes > Bacteria > other Gammaproteobacteria > Halomonas)
Genes are placed on KEGG's reference pathway by orthology. The organism may not use every step.
Class: Metabolism > Metabolism of cofactors and vitamins

Pyruvate oxidation, pyruvate => acetyl-CoA (module M00307, complete in this genome)
1. Pyruvate + Thiamin diphosphate => 2-(alpha-Hydroxyethyl)thiamine diphosphate. Pyruvate + Thiamin diphosphate <=> 2-(alpha-Hydroxyethyl)thiamine diphosphate + CO2 (R00014, EC 1.2.4.1). Catalysed by pyruvate dehydrogenase E1 component: aceE (FF32_12770).
2. 2-(alpha-Hydroxyethyl)thiamine diphosphate + Enzyme N6-(lipoyl)lysine <=> [Dihydrolipoyllysine-residue acetyltransferase] S-acetyldihydrolipoyllysine + Thiamin diphosphate (R03270, EC 1.2.4.1). Catalysed by pyruvate dehydrogenase E1 component: aceE.
3. [Dihydrolipoyllysine-residue acetyltransferase] S-acetyldihydrolipoyllysine => Acetyl-CoA + Enzyme N6-(dihydrolipoyl)lysine. Acetyl-CoA + Enzyme N6-(dihydrolipoyl)lysine <=> CoA + [Dihydrolipoyllysine-residue acetyltransferase] S-acetyldihydrolipoyllysine (R02569, EC 2.3.1.12). Catalysed by pyruvate dehydrogenase E2 component (dihydrolipoyllysine-residue acetyltransferase): FF32_02285, FF32_12765.
* Alternative to steps 1-3: Pyruvate => Acetyl-CoA. Pyruvate + CoA + NAD+ <=> Acetyl-CoA + CO2 + NADH + H+ (R00209, EC 1.2.1.104). Catalysed by pyruvate dehydrogenase E1 component: aceE; dihydrolipoyl dehydrogenase: FF32_04905, FF32_11195; pyruvate dehydrogenase E2 component (dihydrolipoyllysine-residue acetyltransferase): FF32_02285, FF32_12765.
4. Enzyme N6-(dihydrolipoyl)lysine <=> Enzyme N6-(lipoyl)lysine. Enzyme N6-(dihydrolipoyl)lysine + NAD+ <=> Enzyme N6-(lipoyl)lysine + NADH + H+ (R07618, EC 1.8.1.4). Catalysed by dihydrolipoyl dehydrogenase: FF32_04905, FF32_11195.

Lipoic acid biosynthesis, plants and bacteria, octanoyl-ACP => dihydrolipoyl-E2/H (module M00881, complete in this genome)
1. Octanoyl-[acp] => [Lipoyl-carrier protein E2]-N6-octanoyl-L-lysine. Octanoyl-[acp] + Lipoyl-carrier protein E2 <=> [Lipoyl-carrier protein E2]-N6-octanoyl-L-lysine + Acyl-carrier protein (R12427, EC 2.3.1.181). Catalysed by lipoyl(octanoyl) transferase: FF32_13675.
2. [Lipoyl-carrier protein E2]-N6-octanoyl-L-lysine => Enzyme N6-(dihydrolipoyl)lysine. [Lipoyl-carrier protein E2]-N6-octanoyl-L-lysine + [Fe-S] cluster scaffold protein carrying a [4Fe-4S]2+ cluster + 2 S-Adenosyl-L-methionine + 2 Reduced [2Fe-2S] ferredoxin + 8 H+ <=> Enzyme N6-(dihydrolipoyl)lysine + [Fe-S] cluster scaffold protein + 2 Hydrogen sulfide + 4 Fe2+ + 2 L-Methionine + 2 5'-Deoxyadenosine + 2 Oxidized [2Fe-2S] ferredoxin (R12423, EC 2.8.1.8). Catalysed by lipoyl synthase: FF32_13680.
3. From the substrate of step 1: Octanoyl-[acp] => [Glycine cleavage system H]-N6-octanoyl-L-lysine. Octanoyl-[acp] + Glycine cleavage system H <=> [Glycine cleavage system H]-N6-octanoyl-L-lysine + Acyl-carrier protein (R12428, EC 2.3.1.181). Catalysed by lipoyl(octanoyl) transferase: FF32_13675.
4. [Glycine cleavage system H]-N6-octanoyl-L-lysine => Dihydrolipoylprotein. [Glycine cleavage system H]-N6-octanoyl-L-lysine + [Fe-S] cluster scaffold protein carrying a [4Fe-4S]2+ cluster + 2 S-Adenosyl-L-methionine + 2 Reduced [2Fe-2S] ferredoxin + 8 H+ <=> Dihydrolipoylprotein + [Fe-S] cluster scaffold protein + 2 Hydrogen sulfide + 4 Fe2+ + 2 L-Methionine + 2 5'-Deoxyadenosine + 2 Oxidized [2Fe-2S] ferredoxin (R12424, EC 2.8.1.8). Catalysed by lipoyl synthase: FF32_13680.

Glycine cleavage system (module M00621, complete in this genome)
1. Glycine + Lipoylprotein <=> [Protein]-S8-aminomethyldihydrolipoyllysine + CO2 (R03425, EC 1.4.4.2). Catalysed by glycine cleavage system P protein (glycine dehydrogenase): FF32_15530.
2. [Protein]-S8-aminomethyldihydrolipoyllysine + Tetrahydrofolate <=> Dihydrolipoylprotein + 5,10-Methylenetetrahydrofolate + Ammonia (R04125, EC 2.1.2.10). Catalysed by glycine cleavage system T protein (aminomethyltransferase): gcvT (FF32_15515).
3. Dihydrolipoylprotein <=> Lipoylprotein. Dihydrolipoylprotein + NAD+ <=> Lipoylprotein + NADH + H+ (R03815, EC 1.8.1.4). Catalysed by dihydrolipoyl dehydrogenase: FF32_04905, FF32_11195.
4. From the substrate of step 2: Glycine + Tetrahydrofolate => Ammonia + 5,10-Methylenetetrahydrofolate. Glycine + Tetrahydrofolate + NAD+ <=> 5,10-Methylenetetrahydrofolate + Ammonia + CO2 + NADH + H+ (R01221, EC 1.4.1.27). Catalysed by glycine cleavage system P protein (glycine dehydrogenase): FF32_15530; dihydrolipoyl dehydrogenase: FF32_04905, FF32_11195; glycine cleavage system T protein (aminomethyltransferase): gcvT; glycine cleavage system H protein: FF32_15525.

Further reactions
* Links Enzyme N6-(dihydrolipoyl)lysine + 2-Methylpropanoyl-CoA and [Dihydrolipoyllysine-residue (2-methylpropanoyl)transferase] S-(2-methylpropanoyl)dihydrolipoyllysine. 2-Methylpropanoyl-CoA + Enzyme N6-(dihydrolipoyl)lysine <=> CoA + [Dihydrolipoyllysine-residue (2-methylpropanoyl)transferase] S-(2-methylpropanoyl)dihydrolipoyllysine (R02662, EC 2.3.1.168). Catalysed by 2-oxoisovalerate dehydrogenase E2 component (dihydrolipoyl transacylase): FF32_14615.
* Links Enzyme N6-(dihydrolipoyl)lysine + (S)-2-Methylbutanoyl-CoA and [Dihydrolipoyllysine-residue (2-methylpropanoyl)transferase] S-(2-methylbutanoyl)dihydrolipoyllysine. (S)-2-Methylbutanoyl-CoA + Enzyme N6-(dihydrolipoyl)lysine <=> CoA + [Dihydrolipoyllysine-residue (2-methylpropanoyl)transferase] S-(2-methylbutanoyl)dihydrolipoyllysine (R03174, EC 2.3.1.168). Catalysed by 2-oxoisovalerate dehydrogenase E2 component (dihydrolipoyl transacylase): FF32_14615.
* Links Enzyme N6-(dihydrolipoyl)lysine + 3-Methylbutanoyl-CoA and [Dihydrolipoyllysine-residue (2-methylpropanoyl)transferase] S-(3-methylbutanoyl)dihydrolipoyllysine. 3-Methylbutanoyl-CoA + Enzyme N6-(dihydrolipoyl)lysine <=> CoA + [Dihydrolipoyllysine-residue (2-methylpropanoyl)transferase] S-(3-methylbutanoyl)dihydrolipoyllysine (R04097, EC 2.3.1.168). Catalysed by 2-oxoisovalerate dehydrogenase E2 component (dihydrolipoyl transacylase): FF32_14615.
* 2-Oxoglutarate + Thiamin diphosphate => 3-Carboxy-1-hydroxypropyl-ThPP. 2-Oxoglutarate + Thiamin diphosphate <=> 3-Carboxy-1-hydroxypropyl-ThPP + CO2 (R00621, EC 1.2.4.2). Catalysed by 2-oxoglutarate dehydrogenase E1 component: FF32_11185.
* 3-Carboxy-1-hydroxypropyl-ThPP + Enzyme N6-(lipoyl)lysine <=> [Dihydrolipoyllysine-residue succinyltransferase] S-succinyldihydrolipoyllysine + Thiamin diphosphate (R03316, EC 1.2.4.2). Catalysed by 2-oxoglutarate dehydrogenase E1 component: FF32_11185.
* Links Thiamin diphosphate + 3-Methyl-2-oxobutanoic acid and 2-Methyl-1-hydroxypropyl-ThPP. 3-Methyl-2-oxobutanoic acid + Thiamin diphosphate <=> 2-Methyl-1-hydroxypropyl-ThPP + CO2 (R07599, EC 1.2.4.4). Catalysed by 2-oxoisovalerate dehydrogenase E1 component subunit alpha: FF32_14605; 2-oxoisovalerate dehydrogenase E1 component subunit beta: FF32_14610.
* Links 2-Methyl-1-hydroxypropyl-ThPP + Enzyme N6-(lipoyl)lysine and Thiamin diphosphate + [Dihydrolipoyllysine-residue (2-methylpropanoyl)transferase] S-(2-methylpropanoyl)dihydrolipoyllysine. 2-Methyl-1-hydroxypropyl-ThPP + Enzyme N6-(lipoyl)lysine <=> [Dihydrolipoyllysine-residue (2-methylpropanoyl)transferase] S-(2-methylpropanoyl)dihydrolipoyllysine + Thiamin diphosphate (R07600, EC 1.2.4.4). Catalysed by 2-oxoisovalerate dehydrogenase E1 component subunit alpha: FF32_14605; 2-oxoisovalerate dehydrogenase E1 component subunit beta: FF32_14610.
* Links Thiamin diphosphate + 4-Methyl-2-oxopentanoate and 3-Methyl-1-hydroxybutyl-ThPP. 4-Methyl-2-oxopentanoate + Thiamin diphosphate <=> 3-Methyl-1-hydroxybutyl-ThPP + CO2 (R07601, EC 1.2.4.4). Catalysed by 2-oxoisovalerate dehydrogenase E1 component subunit alpha: FF32_14605; 2-oxoisovalerate dehydrogenase E1 component subunit beta: FF32_14610.
* Links 3-Methyl-1-hydroxybutyl-ThPP + Enzyme N6-(lipoyl)lysine and Thiamin diphosphate + [Dihydrolipoyllysine-residue (2-methylpropanoyl)transferase] S-(3-methylbutanoyl)dihydrolipoyllysine. 3-Methyl-1-hydroxybutyl-ThPP + Enzyme N6-(lipoyl)lysine <=> [Dihydrolipoyllysine-residue (2-methylpropanoyl)transferase] S-(3-methylbutanoyl)dihydrolipoyllysine + Thiamin diphosphate (R07602, EC 1.2.4.4). Catalysed by 2-oxoisovalerate dehydrogenase E1 component subunit alpha: FF32_14605; 2-oxoisovalerate dehydrogenase E1 component subunit beta: FF32_14610.
* Links Thiamin diphosphate + (S)-3-Methyl-2-oxopentanoic acid and 2-Methyl-1-hydroxybutyl-ThPP. (S)-3-Methyl-2-oxopentanoic acid + Thiamin diphosphate <=> 2-Methyl-1-hydroxybutyl-ThPP + CO2 (R07603, EC 1.2.4.4). Catalysed by 2-oxoisovalerate dehydrogenase E1 component subunit alpha: FF32_14605; 2-oxoisovalerate dehydrogenase E1 component subunit beta: FF32_14610.
* Links 2-Methyl-1-hydroxybutyl-ThPP + Enzyme N6-(lipoyl)lysine and Thiamin diphosphate + [Dihydrolipoyllysine-residue (2-methylpropanoyl)transferase] S-(2-methylbutanoyl)dihydrolipoyllysine. 2-Methyl-1-hydroxybutyl-ThPP + Enzyme N6-(lipoyl)lysine <=> [Dihydrolipoyllysine-residue (2-methylpropanoyl)transferase] S-(2-methylbutanoyl)dihydrolipoyllysine + Thiamin diphosphate (R07604, EC 1.2.4.4). Catalysed by 2-oxoisovalerate dehydrogenase E1 component subunit alpha: FF32_14605; 2-oxoisovalerate dehydrogenase E1 component subunit beta: FF32_14610.
* [Dihydrolipoyllysine-residue succinyltransferase] S-glutaryldihydrolipoyllysine => Enzyme N6-(dihydrolipoyl)lysine + Glutaryl-CoA. Glutaryl-CoA + Enzyme N6-(dihydrolipoyl)lysine <=> CoA + [Dihydrolipoyllysine-residue succinyltransferase] S-glutaryldihydrolipoyllysine (R02571, EC 2.3.1.61). Catalysed by 2-oxoglutarate dehydrogenase E2 component (dihydrolipoamide succinyltransferase): FF32_11190.
* [Dihydrolipoyllysine-residue succinyltransferase] S-succinyldihydrolipoyllysine => Succinyl-CoA + Enzyme N6-(dihydrolipoyl)lysine. Succinyl-CoA + Enzyme N6-(dihydrolipoyl)lysine <=> CoA + [Dihydrolipoyllysine-residue succinyltransferase] S-succinyldihydrolipoyllysine (R02570, EC 2.3.1.61). Catalysed by 2-oxoglutarate dehydrogenase E2 component (dihydrolipoamide succinyltransferase): FF32_11190.

Modules complete in this genome
* Glycine cleavage system (M00621)
* Pyruvate oxidation, pyruvate => acetyl-CoA (M00307)
* Lipoic acid biosynthesis, plants and bacteria, octanoyl-ACP => dihydrolipoyl-E2/H (M00881)
